# AHYPO_013438 targets (part 1 of 2)

Organism: Amaranthus hypochondriacus
Source: PlantRegMap
Method: promoter scan with the factor's binding motif, no further support

Genes with the motif in their promoter (3297):
AHYPO_000040, AHYPO_000045, AHYPO_000048, AHYPO_000052, AHYPO_000055, AHYPO_000062, AHYPO_000063, AHYPO_000073, AHYPO_000076, AHYPO_000082, AHYPO_000085, AHYPO_000095, AHYPO_000098, AHYPO_000115, AHYPO_000120, AHYPO_000123, AHYPO_000129, AHYPO_000148, AHYPO_000152, AHYPO_000155, AHYPO_000158, AHYPO_000159, AHYPO_000160, AHYPO_000175, AHYPO_000177,
AHYPO_000186, AHYPO_000187, AHYPO_000192, AHYPO_000199, AHYPO_000210, AHYPO_000223, AHYPO_000229, AHYPO_000236, AHYPO_000248, AHYPO_000255, AHYPO_000281, AHYPO_000285, AHYPO_000289, AHYPO_000294, AHYPO_000299, AHYPO_000301, AHYPO_000308, AHYPO_000323, AHYPO_000325, AHYPO_000329, AHYPO_000333, AHYPO_000343, AHYPO_000345, AHYPO_000351, AHYPO_000355,
AHYPO_000356, AHYPO_000378, AHYPO_000385, AHYPO_000386, AHYPO_000390, AHYPO_000394, AHYPO_000399, AHYPO_000400, AHYPO_000404, AHYPO_000406, AHYPO_000408, AHYPO_000409, AHYPO_000411, AHYPO_000425, AHYPO_000436, AHYPO_000438, AHYPO_000439, AHYPO_000450, AHYPO_000453, AHYPO_000454, AHYPO_000475, AHYPO_000476, AHYPO_000490, AHYPO_000498, AHYPO_000506,
AHYPO_000514, AHYPO_000517, AHYPO_000526, AHYPO_000531, AHYPO_000573, AHYPO_000575, AHYPO_000577, AHYPO_000590, AHYPO_000597, AHYPO_000601, AHYPO_000604, AHYPO_000608, AHYPO_000615, AHYPO_000618, AHYPO_000619, AHYPO_000634, AHYPO_000640, AHYPO_000645, AHYPO_000652, AHYPO_000654, AHYPO_000660, AHYPO_000666, AHYPO_000678, AHYPO_000680, AHYPO_000704,
AHYPO_000714, AHYPO_000735, AHYPO_000737, AHYPO_000740, AHYPO_000742, AHYPO_000766, AHYPO_000777, AHYPO_000781, AHYPO_000783, AHYPO_000790, AHYPO_000801, AHYPO_000810, AHYPO_000823, AHYPO_000839, AHYPO_000845, AHYPO_000852, AHYPO_000857, AHYPO_000860, AHYPO_000864, AHYPO_000865, AHYPO_000868, AHYPO_000869, AHYPO_000873, AHYPO_000879, AHYPO_000889,
AHYPO_000901, AHYPO_000903, AHYPO_000914, AHYPO_000917, AHYPO_000937, AHYPO_000946, AHYPO_000951, AHYPO_000955, AHYPO_000958, AHYPO_000960, AHYPO_000961, AHYPO_000967, AHYPO_000978, AHYPO_000980, AHYPO_000988, AHYPO_000989, AHYPO_000994, AHYPO_001006, AHYPO_001007, AHYPO_001008, AHYPO_001014, AHYPO_001021, AHYPO_001025, AHYPO_001042, AHYPO_001043,
AHYPO_001052, AHYPO_001054, AHYPO_001064, AHYPO_001066, AHYPO_001068, AHYPO_001069, AHYPO_001075, AHYPO_001076, AHYPO_001078, AHYPO_001082, AHYPO_001095, AHYPO_001096, AHYPO_001101, AHYPO_001107, AHYPO_001109, AHYPO_001131, AHYPO_001132, AHYPO_001141, AHYPO_001143, AHYPO_001147, AHYPO_001150, AHYPO_001160, AHYPO_001167, AHYPO_001189, AHYPO_001195,
AHYPO_001196, AHYPO_001219, AHYPO_001234, AHYPO_001256, AHYPO_001259, AHYPO_001265, AHYPO_001267, AHYPO_001274, AHYPO_001275, AHYPO_001278, AHYPO_001283, AHYPO_001286, AHYPO_001287, AHYPO_001288, AHYPO_001293, AHYPO_001295, AHYPO_001296, AHYPO_001314, AHYPO_001318, AHYPO_001320, AHYPO_001344, AHYPO_001357, AHYPO_001358, AHYPO_001359, AHYPO_001376,
AHYPO_001378, AHYPO_001382, AHYPO_001389, AHYPO_001397, AHYPO_001399, AHYPO_001410, AHYPO_001418, AHYPO_001420, AHYPO_001445, AHYPO_001451, AHYPO_001454, AHYPO_001466, AHYPO_001469, AHYPO_001477, AHYPO_001479, AHYPO_001499, AHYPO_001500, AHYPO_001524, AHYPO_001545, AHYPO_001551, AHYPO_001566, AHYPO_001588, AHYPO_001591, AHYPO_001592, AHYPO_001611,
AHYPO_001625, AHYPO_001630, AHYPO_001636, AHYPO_001652, AHYPO_001667, AHYPO_001670, AHYPO_001671, AHYPO_001681, AHYPO_001682, AHYPO_001691, AHYPO_001708, AHYPO_001711, AHYPO_001715, AHYPO_001717, AHYPO_001720, AHYPO_001724, AHYPO_001732, AHYPO_001735, AHYPO_001736, AHYPO_001741, AHYPO_001750, AHYPO_001768, AHYPO_001772, AHYPO_001783, AHYPO_001784,
AHYPO_001792, AHYPO_001802, AHYPO_001806, AHYPO_001817, AHYPO_001828, AHYPO_001840, AHYPO_001841, AHYPO_001848, AHYPO_001849, AHYPO_001857, AHYPO_001859, AHYPO_001865, AHYPO_001873, AHYPO_001883, AHYPO_001903, AHYPO_001914, AHYPO_001916, AHYPO_001919, AHYPO_001925, AHYPO_001938, AHYPO_001943, AHYPO_001948, AHYPO_001976, AHYPO_001978, AHYPO_001980,
AHYPO_001983, AHYPO_001986, AHYPO_002008, AHYPO_002015, AHYPO_002022, AHYPO_002033, AHYPO_002037, AHYPO_002044, AHYPO_002056, AHYPO_002059, AHYPO_002060, AHYPO_002063, AHYPO_002081, AHYPO_002106, AHYPO_002107, AHYPO_002111, AHYPO_002114, AHYPO_002117, AHYPO_002118, AHYPO_002125, AHYPO_002130, AHYPO_002134, AHYPO_002140, AHYPO_002147, AHYPO_002151,
AHYPO_002152, AHYPO_002157, AHYPO_002160, AHYPO_002162, AHYPO_002190, AHYPO_002196, AHYPO_002207, AHYPO_002209, AHYPO_002211, AHYPO_002217, AHYPO_002219, AHYPO_002223, AHYPO_002237, AHYPO_002242, AHYPO_002252, AHYPO_002253, AHYPO_002255, AHYPO_002261, AHYPO_002266, AHYPO_002271, AHYPO_002277, AHYPO_002278, AHYPO_002281, AHYPO_002287, AHYPO_002289,
AHYPO_002291, AHYPO_002296, AHYPO_002299, AHYPO_002300, AHYPO_002304, AHYPO_002305, AHYPO_002307, AHYPO_002313, AHYPO_002315, AHYPO_002323, AHYPO_002331, AHYPO_002344, AHYPO_002345, AHYPO_002351, AHYPO_002354, AHYPO_002360, AHYPO_002363, AHYPO_002376, AHYPO_002394, AHYPO_002396, AHYPO_002400, AHYPO_002412, AHYPO_002413, AHYPO_002430, AHYPO_002432,
AHYPO_002434, AHYPO_002448, AHYPO_002459, AHYPO_002490, AHYPO_002493, AHYPO_002494, AHYPO_002509, AHYPO_002513, AHYPO_002517, AHYPO_002523, AHYPO_002530, AHYPO_002542, AHYPO_002549, AHYPO_002552, AHYPO_002564, AHYPO_002565, AHYPO_002568, AHYPO_002570, AHYPO_002579, AHYPO_002582, AHYPO_002587, AHYPO_002598, AHYPO_002599, AHYPO_002601, AHYPO_002605,
AHYPO_002608, AHYPO_002610, AHYPO_002612, AHYPO_002616, AHYPO_002624, AHYPO_002625, AHYPO_002635, AHYPO_002639, AHYPO_002640, AHYPO_002649, AHYPO_002658, AHYPO_002668, AHYPO_002674, AHYPO_002685, AHYPO_002686, AHYPO_002690, AHYPO_002691, AHYPO_002707, AHYPO_002722, AHYPO_002726, AHYPO_002730, AHYPO_002731, AHYPO_002754, AHYPO_002758, AHYPO_002759,
AHYPO_002761, AHYPO_002765, AHYPO_002767, AHYPO_002781, AHYPO_002784, AHYPO_002791, AHYPO_002794, AHYPO_002796, AHYPO_002811, AHYPO_002831, AHYPO_002833, AHYPO_002847, AHYPO_002848, AHYPO_002859, AHYPO_002871, AHYPO_002875, AHYPO_002898, AHYPO_002913, AHYPO_002930, AHYPO_002936, AHYPO_002947, AHYPO_002951, AHYPO_002954, AHYPO_002957, AHYPO_002971,
AHYPO_002981, AHYPO_003008, AHYPO_003009, AHYPO_003025, AHYPO_003026, AHYPO_003064, AHYPO_003069, AHYPO_003071, AHYPO_003072, AHYPO_003073, AHYPO_003088, AHYPO_003091, AHYPO_003093, AHYPO_003094, AHYPO_003118, AHYPO_003122, AHYPO_003125, AHYPO_003132, AHYPO_003135, AHYPO_003146, AHYPO_003150, AHYPO_003153, AHYPO_003156, AHYPO_003160, AHYPO_003162,
AHYPO_003167, AHYPO_003171, AHYPO_003174, AHYPO_003188, AHYPO_003189, AHYPO_003195, AHYPO_003209, AHYPO_003216, AHYPO_003230, AHYPO_003231, AHYPO_003233, AHYPO_003236, AHYPO_003262, AHYPO_003265, AHYPO_003273, AHYPO_003274, AHYPO_003279, AHYPO_003290, AHYPO_003291, AHYPO_003298, AHYPO_003308, AHYPO_003310, AHYPO_003318, AHYPO_003322, AHYPO_003325,
AHYPO_003331, AHYPO_003345, AHYPO_003351, AHYPO_003369, AHYPO_003376, AHYPO_003384, AHYPO_003399, AHYPO_003401, AHYPO_003405, AHYPO_003407, AHYPO_003409, AHYPO_003416, AHYPO_003417, AHYPO_003421, AHYPO_003447, AHYPO_003451, AHYPO_003460, AHYPO_003461, AHYPO_003476, AHYPO_003480, AHYPO_003483, AHYPO_003486, AHYPO_003487, AHYPO_003488, AHYPO_003489,
AHYPO_003497, AHYPO_003512, AHYPO_003513, AHYPO_003525, AHYPO_003526, AHYPO_003541, AHYPO_003555, AHYPO_003568, AHYPO_003574, AHYPO_003590, AHYPO_003599, AHYPO_003600, AHYPO_003618, AHYPO_003619, AHYPO_003624, AHYPO_003625, AHYPO_003627, AHYPO_003641, AHYPO_003651, AHYPO_003656, AHYPO_003662, AHYPO_003666, AHYPO_003667, AHYPO_003673, AHYPO_003676,
AHYPO_003689, AHYPO_003692, AHYPO_003694, AHYPO_003697, AHYPO_003726, AHYPO_003734, AHYPO_003737, AHYPO_003752, AHYPO_003756, AHYPO_003770, AHYPO_003791, AHYPO_003798, AHYPO_003801, AHYPO_003821, AHYPO_003828, AHYPO_003839, AHYPO_003849, AHYPO_003858, AHYPO_003862, AHYPO_003865, AHYPO_003866, AHYPO_003867, AHYPO_003871, AHYPO_003875, AHYPO_003877,
AHYPO_003878, AHYPO_003885, AHYPO_003893, AHYPO_003895, AHYPO_003900, AHYPO_003905, AHYPO_003908, AHYPO_003919, AHYPO_003922, AHYPO_003924, AHYPO_003935, AHYPO_003945, AHYPO_003953, AHYPO_003954, AHYPO_003968, AHYPO_003969, AHYPO_003971, AHYPO_003979, AHYPO_003982, AHYPO_003986, AHYPO_003987, AHYPO_003989, AHYPO_003992, AHYPO_003997, AHYPO_004001,
AHYPO_004018, AHYPO_004027, AHYPO_004033, AHYPO_004036, AHYPO_004039, AHYPO_004059, AHYPO_004078, AHYPO_004081, AHYPO_004082, AHYPO_004084, AHYPO_004095, AHYPO_004098, AHYPO_004103, AHYPO_004107, AHYPO_004110, AHYPO_004113, AHYPO_004114, AHYPO_004123, AHYPO_004130, AHYPO_004131, AHYPO_004153, AHYPO_004161, AHYPO_004168, AHYPO_004177, AHYPO_004179,
AHYPO_004187, AHYPO_004190, AHYPO_004191, AHYPO_004197, AHYPO_004200, AHYPO_004220, AHYPO_004223, AHYPO_004224, AHYPO_004238, AHYPO_004267, AHYPO_004269, AHYPO_004274, AHYPO_004288, AHYPO_004291, AHYPO_004293, AHYPO_004303, AHYPO_004305, AHYPO_004313, AHYPO_004315, AHYPO_004329, AHYPO_004334, AHYPO_004335, AHYPO_004351, AHYPO_004352, AHYPO_004359,
AHYPO_004361, AHYPO_004370, AHYPO_004374, AHYPO_004393, AHYPO_004396, AHYPO_004398, AHYPO_004401, AHYPO_004408, AHYPO_004411, AHYPO_004413, AHYPO_004419, AHYPO_004422, AHYPO_004425, AHYPO_004428, AHYPO_004436, AHYPO_004447, AHYPO_004455, AHYPO_004459, AHYPO_004462, AHYPO_004470, AHYPO_004474, AHYPO_004479, AHYPO_004484, AHYPO_004495, AHYPO_004518,
AHYPO_004544, AHYPO_004549, AHYPO_004550, AHYPO_004553, AHYPO_004557, AHYPO_004558, AHYPO_004568, AHYPO_004570, AHYPO_004571, AHYPO_004572, AHYPO_004577, AHYPO_004609, AHYPO_004615, AHYPO_004623, AHYPO_004624, AHYPO_004628, AHYPO_004644, AHYPO_004647, AHYPO_004649, AHYPO_004655, AHYPO_004662, AHYPO_004668, AHYPO_004673, AHYPO_004674, AHYPO_004676,
AHYPO_004678, AHYPO_004684, AHYPO_004687, AHYPO_004688, AHYPO_004699, AHYPO_004705, AHYPO_004707, AHYPO_004709, AHYPO_004710, AHYPO_004722, AHYPO_004743, AHYPO_004749, AHYPO_004755, AHYPO_004762, AHYPO_004774, AHYPO_004787, AHYPO_004795, AHYPO_004800, AHYPO_004822, AHYPO_004831, AHYPO_004833, AHYPO_004834, AHYPO_004845, AHYPO_004846, AHYPO_004852,
AHYPO_004856, AHYPO_004865, AHYPO_004870, AHYPO_004877, AHYPO_004883, AHYPO_004885, AHYPO_004897, AHYPO_004901, AHYPO_004909, AHYPO_004912, AHYPO_004919, AHYPO_004930, AHYPO_004936, AHYPO_004945, AHYPO_004946, AHYPO_004949, AHYPO_004953, AHYPO_004966, AHYPO_004967, AHYPO_004970, AHYPO_004975, AHYPO_004979, AHYPO_004985, AHYPO_004993, AHYPO_004996,
AHYPO_005011, AHYPO_005032, AHYPO_005034, AHYPO_005041, AHYPO_005042, AHYPO_005057, AHYPO_005058, AHYPO_005066, AHYPO_005082, AHYPO_005084, AHYPO_005096, AHYPO_005099, AHYPO_005108, AHYPO_005147, AHYPO_005148, AHYPO_005153, AHYPO_005157, AHYPO_005164, AHYPO_005172, AHYPO_005197, AHYPO_005208, AHYPO_005209, AHYPO_005215, AHYPO_005223, AHYPO_005228,
AHYPO_005242, AHYPO_005249, AHYPO_005257, AHYPO_005268, AHYPO_005269, AHYPO_005273, AHYPO_005274, AHYPO_005278, AHYPO_005286, AHYPO_005291, AHYPO_005293, AHYPO_005295, AHYPO_005298, AHYPO_005305, AHYPO_005310, AHYPO_005327, AHYPO_005337, AHYPO_005340, AHYPO_005341, AHYPO_005348, AHYPO_005349, AHYPO_005351, AHYPO_005361, AHYPO_005362, AHYPO_005369,
AHYPO_005371, AHYPO_005409, AHYPO_005414, AHYPO_005415, AHYPO_005417, AHYPO_005420, AHYPO_005422, AHYPO_005426, AHYPO_005442, AHYPO_005447, AHYPO_005448, AHYPO_005453, AHYPO_005455, AHYPO_005458, AHYPO_005463, AHYPO_005465, AHYPO_005471, AHYPO_005477, AHYPO_005480, AHYPO_005491, AHYPO_005494, AHYPO_005498, AHYPO_005506, AHYPO_005522, AHYPO_005530,
AHYPO_005531, AHYPO_005544, AHYPO_005551, AHYPO_005558, AHYPO_005560, AHYPO_005571, AHYPO_005576, AHYPO_005577, AHYPO_005578, AHYPO_005579, AHYPO_005581, AHYPO_005585, AHYPO_005591, AHYPO_005593, AHYPO_005602, AHYPO_005605, AHYPO_005615, AHYPO_005620, AHYPO_005628, AHYPO_005632, AHYPO_005634, AHYPO_005659, AHYPO_005663, AHYPO_005671, AHYPO_005672,
AHYPO_005685, AHYPO_005693, AHYPO_005696, AHYPO_005699, AHYPO_005708, AHYPO_005712, AHYPO_005717, AHYPO_005718, AHYPO_005723, AHYPO_005744, AHYPO_005748, AHYPO_005751, AHYPO_005754, AHYPO_005761, AHYPO_005762, AHYPO_005774, AHYPO_005777, AHYPO_005778, AHYPO_005805, AHYPO_005823, AHYPO_005831, AHYPO_005832, AHYPO_005839, AHYPO_005841, AHYPO_005850,
AHYPO_005854, AHYPO_005861, AHYPO_005862, AHYPO_005867, AHYPO_005881, AHYPO_005935, AHYPO_005944, AHYPO_005946, AHYPO_005950, AHYPO_005951, AHYPO_005962, AHYPO_005966, AHYPO_005967, AHYPO_005976, AHYPO_005984, AHYPO_005995, AHYPO_005997, AHYPO_006002, AHYPO_006004, AHYPO_006020, AHYPO_006026, AHYPO_006029, AHYPO_006030, AHYPO_006035, AHYPO_006046,
AHYPO_006048, AHYPO_006050, AHYPO_006061, AHYPO_006062, AHYPO_006063, AHYPO_006072, AHYPO_006073, AHYPO_006080, AHYPO_006083, AHYPO_006094, AHYPO_006099, AHYPO_006107, AHYPO_006114, AHYPO_006119, AHYPO_006124, AHYPO_006127, AHYPO_006132, AHYPO_006138, AHYPO_006143, AHYPO_006147, AHYPO_006150, AHYPO_006152, AHYPO_006155, AHYPO_006159, AHYPO_006163,
AHYPO_006164, AHYPO_006170, AHYPO_006173, AHYPO_006192, AHYPO_006213, AHYPO_006243, AHYPO_006254, AHYPO_006265, AHYPO_006267, AHYPO_006275, AHYPO_006282, AHYPO_006283, AHYPO_006285, AHYPO_006291, AHYPO_006295, AHYPO_006306, AHYPO_006311, AHYPO_006315, AHYPO_006319, AHYPO_006336, AHYPO_006344, AHYPO_006346, AHYPO_006358, AHYPO_006361, AHYPO_006362,
AHYPO_006363, AHYPO_006367, AHYPO_006374, AHYPO_006386, AHYPO_006387, AHYPO_006396, AHYPO_006424, AHYPO_006427, AHYPO_006441, AHYPO_006442, AHYPO_006443, AHYPO_006459, AHYPO_006477, AHYPO_006490, AHYPO_006501, AHYPO_006509, AHYPO_006511, AHYPO_006514, AHYPO_006517, AHYPO_006521, AHYPO_006525, AHYPO_006531, AHYPO_006534, AHYPO_006545, AHYPO_006558,
AHYPO_006573, AHYPO_006574, AHYPO_006575, AHYPO_006577, AHYPO_006578, AHYPO_006579, AHYPO_006585, AHYPO_006586, AHYPO_006597, AHYPO_006598, AHYPO_006604, AHYPO_006613, AHYPO_006620, AHYPO_006623, AHYPO_006633, AHYPO_006648, AHYPO_006653, AHYPO_006662, AHYPO_006674, AHYPO_006692, AHYPO_006696, AHYPO_006736, AHYPO_006737, AHYPO_006739, AHYPO_006746,
AHYPO_006747, AHYPO_006753, AHYPO_006759, AHYPO_006782, AHYPO_006783, AHYPO_006792, AHYPO_006796, AHYPO_006801, AHYPO_006805, AHYPO_006807, AHYPO_006816, AHYPO_006845, AHYPO_006846, AHYPO_006847, AHYPO_006848, AHYPO_006849, AHYPO_006853, AHYPO_006855, AHYPO_006857, AHYPO_006870, AHYPO_006873, AHYPO_006876, AHYPO_006880, AHYPO_006886, AHYPO_006891,
AHYPO_006898, AHYPO_006907, AHYPO_006911, AHYPO_006912, AHYPO_006932, AHYPO_006951, AHYPO_006958, AHYPO_006959, AHYPO_006967, AHYPO_006974, AHYPO_006980, AHYPO_006986, AHYPO_006988, AHYPO_006992, AHYPO_006995, AHYPO_007010, AHYPO_007013, AHYPO_007018, AHYPO_007021, AHYPO_007028, AHYPO_007029, AHYPO_007031, AHYPO_007033, AHYPO_007049, AHYPO_007053,
AHYPO_007061, AHYPO_007092, AHYPO_007095, AHYPO_007097, AHYPO_007101, AHYPO_007113, AHYPO_007123, AHYPO_007134, AHYPO_007137, AHYPO_007151, AHYPO_007152, AHYPO_007155, AHYPO_007158, AHYPO_007162, AHYPO_007164, AHYPO_007171, AHYPO_007172, AHYPO_007173, AHYPO_007175, AHYPO_007186, AHYPO_007187, AHYPO_007205, AHYPO_007213, AHYPO_007216, AHYPO_007217,
AHYPO_007220, AHYPO_007221, AHYPO_007222, AHYPO_007239, AHYPO_007240, AHYPO_007257, AHYPO_007296, AHYPO_007301, AHYPO_007306, AHYPO_007309, AHYPO_007310, AHYPO_007313, AHYPO_007340, AHYPO_007345, AHYPO_007356, AHYPO_007361, AHYPO_007368, AHYPO_007377, AHYPO_007390, AHYPO_007393, AHYPO_007397, AHYPO_007415, AHYPO_007424, AHYPO_007426, AHYPO_007427,
AHYPO_007428, AHYPO_007435, AHYPO_007439, AHYPO_007450, AHYPO_007455, AHYPO_007471, AHYPO_007480, AHYPO_007483, AHYPO_007495, AHYPO_007498, AHYPO_007501, AHYPO_007502, AHYPO_007503, AHYPO_007509, AHYPO_007539, AHYPO_007549, AHYPO_007563, AHYPO_007566, AHYPO_007571, AHYPO_007573, AHYPO_007595, AHYPO_007598, AHYPO_007601, AHYPO_007620, AHYPO_007621,
AHYPO_007628, AHYPO_007629, AHYPO_007637, AHYPO_007651, AHYPO_007653, AHYPO_007662, AHYPO_007666, AHYPO_007667, AHYPO_007668, AHYPO_007671, AHYPO_007686, AHYPO_007695, AHYPO_007698, AHYPO_007699, AHYPO_007703, AHYPO_007708, AHYPO_007737, AHYPO_007742, AHYPO_007743, AHYPO_007755, AHYPO_007762, AHYPO_007776, AHYPO_007779, AHYPO_007789, AHYPO_007791,
AHYPO_007801, AHYPO_007804, AHYPO_007807, AHYPO_007808, AHYPO_007810, AHYPO_007811, AHYPO_007817, AHYPO_007821, AHYPO_007825, AHYPO_007836, AHYPO_007845, AHYPO_007851, AHYPO_007856, AHYPO_007863, AHYPO_007868, AHYPO_007875, AHYPO_007876, AHYPO_007904, AHYPO_007908, AHYPO_007931, AHYPO_007933, AHYPO_007934, AHYPO_007935, AHYPO_007939, AHYPO_007960,
AHYPO_007963, AHYPO_007966, AHYPO_007976, AHYPO_007980, AHYPO_007983, AHYPO_007988, AHYPO_008009, AHYPO_008010, AHYPO_008016, AHYPO_008018, AHYPO_008024, AHYPO_008029, AHYPO_008034, AHYPO_008035, AHYPO_008066, AHYPO_008071, AHYPO_008086, AHYPO_008090, AHYPO_008095, AHYPO_008099, AHYPO_008110, AHYPO_008122, AHYPO_008125, AHYPO_008128, AHYPO_008133,
AHYPO_008135, AHYPO_008153, AHYPO_008155, AHYPO_008166, AHYPO_008168, AHYPO_008172, AHYPO_008183, AHYPO_008184, AHYPO_008187, AHYPO_008192, AHYPO_008194, AHYPO_008208, AHYPO_008212, AHYPO_008234, AHYPO_008245, AHYPO_008251, AHYPO_008255, AHYPO_008257, AHYPO_008268, AHYPO_008276, AHYPO_008281, AHYPO_008282, AHYPO_008291, AHYPO_008294, AHYPO_008296,
AHYPO_008301, AHYPO_008311, AHYPO_008315, AHYPO_008316, AHYPO_008319, AHYPO_008324, AHYPO_008336, AHYPO_008347, AHYPO_008348, AHYPO_008359, AHYPO_008360, AHYPO_008361, AHYPO_008369, AHYPO_008389, AHYPO_008394, AHYPO_008395, AHYPO_008404, AHYPO_008408, AHYPO_008413, AHYPO_008415, AHYPO_008421, AHYPO_008435, AHYPO_008442, AHYPO_008444, AHYPO_008451,
AHYPO_008454, AHYPO_008465, AHYPO_008472, AHYPO_008474, AHYPO_008476, AHYPO_008480, AHYPO_008503, AHYPO_008504, AHYPO_008515, AHYPO_008516, AHYPO_008528, AHYPO_008529, AHYPO_008538, AHYPO_008543, AHYPO_008546, AHYPO_008552, AHYPO_008555, AHYPO_008560, AHYPO_008565, AHYPO_008571, AHYPO_008574, AHYPO_008575, AHYPO_008578, AHYPO_008581, AHYPO_008589,
AHYPO_008592, AHYPO_008596, AHYPO_008599, AHYPO_008606, AHYPO_008607, AHYPO_008617, AHYPO_008618, AHYPO_008622, AHYPO_008638, AHYPO_008643, AHYPO_008654, AHYPO_008664, AHYPO_008666, AHYPO_008667, AHYPO_008673, AHYPO_008684, AHYPO_008686, AHYPO_008694, AHYPO_008702, AHYPO_008705, AHYPO_008706, AHYPO_008717, AHYPO_008739, AHYPO_008744, AHYPO_008762,
AHYPO_008767, AHYPO_008772, AHYPO_008786, AHYPO_008794, AHYPO_008801, AHYPO_008804, AHYPO_008810, AHYPO_008813, AHYPO_008816, AHYPO_008819, AHYPO_008823, AHYPO_008829, AHYPO_008846, AHYPO_008851, AHYPO_008856, AHYPO_008858, AHYPO_008860, AHYPO_008863, AHYPO_008876, AHYPO_008884, AHYPO_008900, AHYPO_008901, AHYPO_008914, AHYPO_008916, AHYPO_008917,
AHYPO_008920, AHYPO_008943, AHYPO_008959, AHYPO_008969, AHYPO_008974, AHYPO_008975, AHYPO_008982, AHYPO_008983, AHYPO_008989, AHYPO_008998, AHYPO_009009, AHYPO_009010, AHYPO_009012, AHYPO_009015, AHYPO_009049, AHYPO_009066, AHYPO_009067, AHYPO_009073, AHYPO_009080, AHYPO_009081, AHYPO_009087, AHYPO_009088, AHYPO_009096, AHYPO_009098, AHYPO_009100,
AHYPO_009111, AHYPO_009115, AHYPO_009118, AHYPO_009120, AHYPO_009125, AHYPO_009126, AHYPO_009129, AHYPO_009134, AHYPO_009138, AHYPO_009149, AHYPO_009153, AHYPO_009163, AHYPO_009164, AHYPO_009169, AHYPO_009172, AHYPO_009178, AHYPO_009197, AHYPO_009200, AHYPO_009206, AHYPO_009207, AHYPO_009212, AHYPO_009216, AHYPO_009218, AHYPO_009221, AHYPO_009222,
AHYPO_009223, AHYPO_009224, AHYPO_009225, AHYPO_009232, AHYPO_009240, AHYPO_009249, AHYPO_009255, AHYPO_009256, AHYPO_009264, AHYPO_009274, AHYPO_009281, AHYPO_009294, AHYPO_009295, AHYPO_009310, AHYPO_009314, AHYPO_009336, AHYPO_009341, AHYPO_009350, AHYPO_009353, AHYPO_009359, AHYPO_009374, AHYPO_009403, AHYPO_009408, AHYPO_009410, AHYPO_009411,
AHYPO_009416, AHYPO_009426, AHYPO_009430, AHYPO_009431, AHYPO_009435, AHYPO_009450, AHYPO_009451, AHYPO_009453, AHYPO_009463, AHYPO_009464, AHYPO_009467, AHYPO_009473, AHYPO_009477, AHYPO_009483, AHYPO_009493, AHYPO_009503, AHYPO_009508, AHYPO_009511, AHYPO_009517, AHYPO_009520, AHYPO_009522, AHYPO_009535, AHYPO_009536, AHYPO_009537, AHYPO_009554,
AHYPO_009572, AHYPO_009581, AHYPO_009583, AHYPO_009589, AHYPO_009597, AHYPO_009598, AHYPO_009602, AHYPO_009608, AHYPO_009611, AHYPO_009612, AHYPO_009622, AHYPO_009624, AHYPO_009647, AHYPO_009649, AHYPO_009656, AHYPO_009672, AHYPO_009687, AHYPO_009689, AHYPO_009690, AHYPO_009699, AHYPO_009703, AHYPO_009709, AHYPO_009717, AHYPO_009718, AHYPO_009720,
AHYPO_009722, AHYPO_009727, AHYPO_009745, AHYPO_009756, AHYPO_009760, AHYPO_009766, AHYPO_009772, AHYPO_009785, AHYPO_009805, AHYPO_009811, AHYPO_009814, AHYPO_009815, AHYPO_009819, AHYPO_009821, AHYPO_009830, AHYPO_009835, AHYPO_009840, AHYPO_009843, AHYPO_009845, AHYPO_009847, AHYPO_009851, AHYPO_009871, AHYPO_009874, AHYPO_009887, AHYPO_009890,
AHYPO_009896, AHYPO_009899, AHYPO_009905, AHYPO_009909, AHYPO_009931, AHYPO_009945, AHYPO_009949, AHYPO_009963, AHYPO_009968, AHYPO_009969, AHYPO_009970, AHYPO_009974, AHYPO_009993, AHYPO_010025, AHYPO_010028, AHYPO_010032, AHYPO_010042, AHYPO_010045, AHYPO_010079, AHYPO_010111, AHYPO_010112, AHYPO_010113, AHYPO_010116, AHYPO_010118, AHYPO_010120,
AHYPO_010127, AHYPO_010136, AHYPO_010137, AHYPO_010138, AHYPO_010140, AHYPO_010141, AHYPO_010143, AHYPO_010152, AHYPO_010153, AHYPO_010172, AHYPO_010175, AHYPO_010182, AHYPO_010185, AHYPO_010188, AHYPO_010189, AHYPO_010199, AHYPO_010218, AHYPO_010219, AHYPO_010225, AHYPO_010232, AHYPO_010241, AHYPO_010242, AHYPO_010251, AHYPO_010254, AHYPO_010256,
AHYPO_010259, AHYPO_010265, AHYPO_010270, AHYPO_010279, AHYPO_010285, AHYPO_010288, AHYPO_010304, AHYPO_010306, AHYPO_010308, AHYPO_010314, AHYPO_010326, AHYPO_010329, AHYPO_010337, AHYPO_010343, AHYPO_010349, AHYPO_010377, AHYPO_010386, AHYPO_010401, AHYPO_010424, AHYPO_010450, AHYPO_010458, AHYPO_010485, AHYPO_010487, AHYPO_010494, AHYPO_010495,
AHYPO_010497, AHYPO_010500, AHYPO_010506, AHYPO_010512, AHYPO_010516, AHYPO_010522, AHYPO_010527, AHYPO_010528, AHYPO_010544, AHYPO_010553, AHYPO_010570, AHYPO_010571, AHYPO_010578, AHYPO_010581, AHYPO_010585, AHYPO_010587, AHYPO_010590, AHYPO_010597, AHYPO_010613, AHYPO_010615, AHYPO_010627, AHYPO_010630, AHYPO_010645, AHYPO_010653, AHYPO_010657,
AHYPO_010658, AHYPO_010659, AHYPO_010664, AHYPO_010679, AHYPO_010680, AHYPO_010686, AHYPO_010691, AHYPO_010701, AHYPO_010719, AHYPO_010724, AHYPO_010740, AHYPO_010741, AHYPO_010742, AHYPO_010751, AHYPO_010757, AHYPO_010763, AHYPO_010774, AHYPO_010782, AHYPO_010786, AHYPO_010794, AHYPO_010798, AHYPO_010799, AHYPO_010801, AHYPO_010810, AHYPO_010818,
AHYPO_010821, AHYPO_010826, AHYPO_010832, AHYPO_010837, AHYPO_010839, AHYPO_010841, AHYPO_010848, AHYPO_010849, AHYPO_010850, AHYPO_010859, AHYPO_010870, AHYPO_010871, AHYPO_010881, AHYPO_010882, AHYPO_010889, AHYPO_010892, AHYPO_010898, AHYPO_010904, AHYPO_010909, AHYPO_010910, AHYPO_010913, AHYPO_010915, AHYPO_010922, AHYPO_010926, AHYPO_010927,
AHYPO_010929, AHYPO_010931, AHYPO_010942, AHYPO_010949, AHYPO_010951, AHYPO_010957, AHYPO_010961, AHYPO_010967, AHYPO_010968, AHYPO_010981, AHYPO_010985, AHYPO_010987, AHYPO_010991, AHYPO_010996, AHYPO_011004, AHYPO_011013, AHYPO_011017, AHYPO_011019, AHYPO_011022, AHYPO_011031, AHYPO_011032, AHYPO_011039, AHYPO_011043, AHYPO_011048, AHYPO_011049,
AHYPO_011050, AHYPO_011053, AHYPO_011064, AHYPO_011073, AHYPO_011081, AHYPO_011088, AHYPO_011104, AHYPO_011107, AHYPO_011115, AHYPO_011122, AHYPO_011143, AHYPO_011147, AHYPO_011148, AHYPO_011160, AHYPO_011173, AHYPO_011180, AHYPO_011184, AHYPO_011190, AHYPO_011198, AHYPO_011208, AHYPO_011209, AHYPO_011211, AHYPO_011214, AHYPO_011217, AHYPO_011219
